# Protein biosynthesis > ribosome biogenesis > large ribosomal subunit (LSU) > LSU processome > pre-60S ribosomal subunit nuclear export > export factor (Bud20)

Organism: Trochodendron aralioides
Source: MapMan bin assignment (PLAZA 5.0)

Genes assigned to this bin (1):
- TAR633G1413

Identifier: 17.1.2.2.2.3
Parent bin: Protein biosynthesis > ribosome biogenesis > large ribosomal subunit (LSU) > LSU processome > pre-60S ribosomal subunit nuclear export
